One subsystem of AGORA2 Lachnospiraceae nov ERR1022277, a genome-scale metabolic model of Lachnospiraceae nov ERR1022277, version 2.01: 13 reactions and 12 genes.
Reactions are grouped by the subsystem they have in other AGORA2 strains.

1. aspartate kinase, irreversible
   L-aspartate + ATP -> 4-Phospho-L-aspartate + ADP  (cytoplasm)
   Genes: ERR1022277.contigs.RAST.CDS.257

2. aspartate-semialdehyde dehydrogenase, EC 1.2.1.11
   L-Aspartate 4-semialdehyde + NADP+ + phosphate <-> 4-Phospho-L-aspartate + H+ + NADPH  (cytoplasm)
   Genes: ERR1022277.contigs.RAST.CDS.2191

3. homoserine dehydrogenase (NADH), EC 1.1.1.3
   L-homoserine + NAD+ <-> L-Aspartate 4-semialdehyde + H+ + NADH  (cytoplasm)
   Genes: ERR1022277.contigs.RAST.CDS.981

4. homoserine dehydrogenase (NADPH), EC 1.1.1.3
   L-homoserine + NADP+ <-> L-Aspartate 4-semialdehyde + H+ + NADPH  (cytoplasm)
   Genes: ERR1022277.contigs.RAST.CDS.981

5. homoserine kinase, EC 2.7.1.39
   ATP + L-homoserine -> ADP + H+ + O-phosphonato-L-homoserine(2-)  (cytoplasm)
   Genes: ERR1022277.contigs.RAST.CDS.394

6. Threonine Synthase, EC 4.2.3.1
   H2O + O-phosphonato-L-homoserine(2-) -> phosphate + L-threonine  (cytoplasm)
   Genes: ERR1022277.contigs.RAST.CDS.2215

7. Threonine aldolase
   L-threonine -> Acetaldehyde + Glycine  (cytoplasm)
   Genes: ERR1022277.contigs.RAST.CDS.2059

8. L-Threonine Deaminase, EC 4.3.1.19
   L-threonine -> 2-Oxobutanoate + Ammonium  (cytoplasm)
   Genes: ERR1022277.contigs.RAST.CDS.1195

9. 3-Phospho-D-glycerateNAD+ 2-oxidoreductase, EC 1.1.1.95
   3-Phospho-D-glycerate + NAD+ <-> 3-phosphonatooxypyruvate(3-) + H+ + NADH  (cytoplasm)
   Genes: ERR1022277.contigs.RAST.CDS.289 or ERR1022277.contigs.RAST.CDS.1119

10. Phosphoserine Transaminase, EC 2.6.1.52
   3-phosphonatooxypyruvate(3-) + L-glutamate -> 2-Oxoglutarate + O-Phospho-L-serine  (cytoplasm)
   Genes: ERR1022277.contigs.RAST.CDS.288

11. Phosphoserine Phosphatase (L-Serine), EC 3.1.3.3
   H2O + O-Phospho-L-serine -> phosphate + L-serine  (cytoplasm)
   Genes: ERR1022277.contigs.RAST.CDS.394

12. glycine hydroxymethyltransferase
   L-serine + 5,6,7,8-Tetrahydrofolate -> Glycine + H2O + 5,10-Methylenetetrahydrofolate  (cytoplasm)
   Genes: ERR1022277.contigs.RAST.CDS.267

13. serine-pyruvate aminotransferase, EC 2.6.1.51
   Pyruvate + L-serine <-> L-alanine + 3-hydroxypyruvate  (cytoplasm)
   Genes: ERR1022277.contigs.RAST.CDS.2729 and unknown gene

Subsystem: Glycine, serine, alanine, and threonine metabolism